Serine biosynthesis in Cobetia marina JCM 21022

Genome GCF_001720485.1 (Gammaproteobacteria); 4 of 4 orthologous groups present.

- SerA, Phosphoglycerate dehydrogenase (COG0111; EC 1.1.1.95): BFX80_RS03320 (WP_084209607.1, 313 aa), BFX80_RS03385 (WP_084207946.1, 392 aa), BFX80_RS10400 (WP_084208813.1, 318 aa), BFX80_RS17300 (WP_077379652.1, 416 aa)
  (2R)-3-phosphoglycerate + NAD(+) = 3-phosphooxypyruvate + NADH + H(+)
- SerC, Phosphoserine aminotransferase (COG1932; EC 2.6.1.52): BFX80_RS03970 (WP_077375238.1, 364 aa)
  (1) O-phospho-L-serine + 2-oxoglutarate = 3-phosphooxypyruvate + L-glutamate. (2) 4-(phosphooxy)-L-threonine + 2-oxoglutarate = (R)-3-hydroxy-2-oxo-4-phosphooxybutanoate + L-glutamate
- SerB, Phosphoserine phosphatase (COG0560; EC 3.1.3.3): BFX80_RS03815 (WP_084207985.1, 287 aa), BFX80_RS04060 (WP_077375196.1, 218 aa), BFX80_RS05900 (WP_084208209.1, 403 aa), BFX80_RS07950 (WP_167592996.1, 233 aa)
  (1) O-phospho-L-serine + H2O = L-serine + phosphate. (2) O-phospho-D-serine + H2O = D-serine + phosphate
- GlyA, Glycine/serine hydroxymethyltransferase (COG0112; EC 2.1.2.1): BFX80_RS04405 (WP_077375029.1, 420 aa), BFX80_RS15255 (WP_077379135.1, 436 aa)
  (6R)-5,10-methylene-5,6,7,8-tetrahydrofolate + glycine + H2O = (6S)-5,6,7,8-tetrahydrofolate + L-serine
